LPS lipid A biosynthesis in Brenneria alni

Class: Bacterial outer membrane biogenesis. Proteins placed by automatic annotation (unreviewed entries).

Member: UDP-N-acetylglucosamine diphosphorylase (EC 2.7.7.23); glucosamine-1-phosphate N-acetyltransferase (EC 2.3.1.157). Genes: glmU (BIY29_12110, A0A421DMJ7)
  N-acetyl-alpha-D-glucosamine 1-phosphate + UTP + H(+) = UDP-N-acetyl-alpha-D-glucosamine + diphosphate [RHEA:13509]
  alpha-D-glucosamine 1-phosphate + acetyl-CoA = N-acetyl-alpha-D-glucosamine 1-phosphate + CoA + H(+) [RHEA:13725]
